Organism: Chryseotalea WA131a, genome GCA_025370075.1 (Bacteroidota); 8 of 12 orthologous groups of one pathway present.

- ribA, GTP cyclohydrolase II (COG0807; EC 3.5.4.25): KA713_20225 (UXE69206.1, 406 aa)
- ArfB, 2-amino-5-formylamino-6-ribosylaminopyrimidin-4-one 5'-monophosphate deformylase (COG1402; EC 3.5.1.102): KA713_13670 (UXE65519.1, 253 aa), KA713_18120 (UXE66347.1, 253 aa)
- RibD1, Diaminohydroxyphosphoribosylaminopyrimidine deaminase (COG0117; EC 3.5.4.26): KA713_12645 (UXE65334.1, 343 aa)
- RibD2, 5-amino-6-(5-phosphoribosylamino)uracil reductase (COG1985; EC 1.1.1.193): KA713_12645 (UXE65334.1, 343 aa)
- RibB, 3,4-dihydroxy-2-butanone 4-phosphate synthase (COG0108; EC 4.1.99.12): KA713_20225 (UXE69206.1, 406 aa)
- RibE, 6,7-dimethyl-8-ribityllumazine synthase (COG0054; EC 2.5.1.78): KA713_10845 (UXE65001.1, 156 aa)
- RibC, Riboflavin synthase (COG0307; EC 2.5.1.9): KA713_07730 (UXE68453.1, 195 aa)
- RibF1, FAD synthase (COG0196; EC 2.7.7.2): KA713_21440 (UXE66959.1, 310 aa)
Not found in this genome: gch3 (COG2429), RibCA (COG1731), RifK (COG1339), RibL (COG0615)

Pathway or system: Riboflavin/FAD biosynthesis.
